4-aminobutanoate degradation in Colletotrichum nymphaeae SA-01

Class: Amino-acid degradation. Proteins placed by automatic annotation (unreviewed entries).

Member: succinate-semialdehyde dehydrogenase (NAD(+)) (EC 1.2.1.24); succinate-semialdehyde dehydrogenase [NAD(P)(+)] (EC 1.2.1.16); succinate-semialdehyde dehydrogenase (NADP(+)) (EC 1.2.1.79). Genes: CNYM01_13238 (A0A135RR64), CNYM01_10597 (A0A135TUI0)
  succinate semialdehyde + NAD(+) + H2O = succinate + NADH + 2 H(+) [RHEA:13217]
  succinate semialdehyde + NADP(+) + H2O = succinate + NADPH + 2 H(+) [RHEA:13213]
